Pathway: Bacterial secretion system - Robbsia andropogonis
KEGG pathway rand03070
Organism: Robbsia andropogonis (Prokaryotes > Bacteria > Betaproteobacteria > Robbsia)
Genes are placed on KEGG's reference pathway by orthology. The organism may not use every step.
Only part of this genome's gene assignments is listed here.
Class: Environmental Information Processing > Membrane transport

[Genes]
  gspD (ACQUFY_00560): general secretion pathway protein D [K02453]
  gspF (ACQUFY_00570): general secretion pathway protein F [K02455]
  gspI (ACQUFY_00590): general secretion pathway protein I [K02458]
  gspK (ACQUFY_00600): general secretion pathway protein K [K02460]
  gspM (ACQUFY_00610): general secretion pathway protein M [K02462]
  secB (ACQUFY_15700): preprotein translocase subunit SecB [K03071]
  secE (ACQUFY_16395): preprotein translocase subunit SecE [K03073]
  secF (ACQUFY_14145): preprotein translocase subunit SecF [K03074]
  secG (ACQUFY_11640): preprotein translocase subunit SecG [K03075]
  secY (ACQUFY_16200): preprotein translocase subunit SecY [K03076]
  ffh (ACQUFY_04400): signal recognition particle subunit SRP54 [K03106; EC 3.6.5.4]
  ftsY (ACQUFY_15635): fused signal recognition particle receptor [K03110]
  tatA (ACQUFY_03155): sec-independent protein translocase protein TatA [K03116]
  tatB (ACQUFY_03160): sec-independent protein translocase protein TatB [K03117]
  tatC (ACQUFY_03165): sec-independent protein translocase protein TatC [K03118]
  virB10 (ACQUFY_24620): type IV secretion system protein VirB10 [K03195]
  yajC (ACQUFY_14135): preprotein translocase subunit YajC [K03210]
  sctC (ACQUFY_15260): type III secretion protein C [K03219]
  sctC (ACQUFY_18535): type III secretion protein C [K03219]
  sctC (ACQUFY_21200): type III secretion protein C [K03219]
  sctL (ACQUFY_18385): type III secretion protein L [K03223]
  sctL (ACQUFY_21225): type III secretion protein L [K03223]
  sctN (ACQUFY_18380): ATP synthase in type III secretion protein N [K03224; EC 7.4.2.8]
  sctN (ACQUFY_21220): ATP synthase in type III secretion protein N [K03224; EC 7.4.2.8]
  sctS (ACQUFY_15280): type III secretion protein S [K03227]
  sctS (ACQUFY_18460): type III secretion protein S [K03227]
  sctS (ACQUFY_21275): type III secretion protein S [K03227]
  sctT (ACQUFY_15275): type III secretion protein T [K03228]
  sctT (ACQUFY_18370): type III secretion protein T [K03228]
  sctT (ACQUFY_21210): type III secretion protein T [K03228]
  tssM (ACQUFY_02780): type VI secretion system protein ImpL [K11891]
  tssJ (ACQUFY_02715): type VI secretion system protein VasD [K11906]
  tssH (ACQUFY_02755): type VI secretion system protein VasG [K11907]
